Organism: Dioscorea dumetorum
Source: MapMan bin assignment (PLAZA 5.0)

Genes assigned to this bin (1):
- DDU743G0164

MapMan bin: Phytohormone action > brassinosteroid > biosynthesis > steroid 3-dehydrogenase (CPD)
Identifier: 11.3.1.2
Parent bin: Phytohormone action > brassinosteroid > biosynthesis
